Organism: Citrus clementina
Source: MapMan bin assignment (PLAZA 5.0)

Genes assigned to this bin (1):
- LOC18051907 (phosphatidylinositol-glycan biosynthesis class X protein)

MapMan bin: Protein modification > lipidation > glycophosphatidylinositol (GPI) anchor addition > GPI pre-assembly > mannosyltransferase-I complex > stabilizing component PIG-X
Identifier: 18.3.4.1.3.2
Parent bin: Protein modification > lipidation > glycophosphatidylinositol (GPI) anchor addition > GPI pre-assembly > mannosyltransferase-I complex
